Glycine biosynthesis in Erwinia piriflorinigrans CFBP 5888

Class: Amino-acid biosynthesis. Proteins placed by automatic annotation (unreviewed entries).

Sub-pathway: glycine from L-serine
Step 1 of 1: glycine hydroxymethyltransferase (EC 2.1.2.1). Genes: glyA (EPIR_2244, V5Z8Q6), glyA (EPIR_2681, V5ZAS3)
  (6R)-5,10-methylene-5,6,7,8-tetrahydrofolate + glycine + H2O = (6S)-5,6,7,8-tetrahydrofolate + L-serine [RHEA:15481]
